A KEGG organism pathway
Organism: Folsomia candida (Eukaryotes > Animals > other Arthropods > Springtails)
Genes are placed on KEGG's reference pathway by orthology. The organism may not use every step.

## Interactions and regulation (reference wiring, genes placed by orthology)
Acetylcholine activates mAChR-A.
L-Adrenaline/L-Noradrenaline activates 110846739 [ADRA1A].
Dopamine activates 110856902 [DRD1]/110859365 [DRD2]/110844477 [DRD1N].
110852532 [AVP] activates 110850483 [AVPR1A].
N-Acetylaspartylglutamate activates Nmdar1/Nmdar2.
4-Aminobutanoate activates Rdl group (Rdl, 110850879 [GABRA], 110850880 [GABRA], 110845201 [GABRB], 110845621 [GABRB], 110850340 [GABRB], 110862641 [GABRB]).
Acetylcholine activates 110842027 [CHRNB3].
Serotonin activates 110846951 [HTR1]/110859685 [HTR1].
ATP/UTP/ADP activates 110847396 [P2RX1]/110846453 [P2RX4]/110846766 [P2RX4].
L-Glutamate activates Nmdar1/Nmdar2/110858526 [GRIA3].
L-Aspartate activates Nmdar1/Nmdar2/110858526 [GRIA3].
L-Cysteate activates Nmdar1/Nmdar2/110858526 [GRIA3].
L-Homocysteic acid activates Nmdar1/Nmdar2/110858526 [GRIA3].
Gpa2/Gpb5 activates Lgr1.
Glycine activates 110855216 [GLRA2]/110849004 [GLRA3].
beta-Alanine activates 110855216 [GLRA2]/110849004 [GLRA3].
Taurine activates 110855216 [GLRA2]/110849004 [GLRA3].
Porphyrin activates 110853640 [TSPO].
Triiodothyronine/Thyroxine activates 110857775 [THRA].
Adenosine activates 110856968 [ADORA2A].
4-Aminobutanoate activates 110843431 [GABBR].
Progesterone activates MSBP.
Progesterone activates MSBP.

## Genes
110842407: trypsin-1-like [K01312; EC 3.4.21.4]
110842932: trypsin-1-like [K01312; EC 3.4.21.4]
110843223: trypsin-1-like [K01312; EC 3.4.21.4]
110843484: trypsin-3-like [K01312; EC 3.4.21.4]
110845928: trypsin-1-like [K01312; EC 3.4.21.4]
110846204: trypsin-1-like [K01312; EC 3.4.21.4]
110847254: trypsin-1-like [K01312; EC 3.4.21.4]
110847362: trypsin-like [K01312; EC 3.4.21.4]
110849581: trypsin-1-like [K01312; EC 3.4.21.4]
110849583: trypsin-1-like [K01312; EC 3.4.21.4]
110849587: trypsin-like [K01312; EC 3.4.21.4]
110849614: trypsin-1-like [K01312; EC 3.4.21.4]
110849625: trypsin-1-like [K01312; EC 3.4.21.4]
110849908: coagulation factor IX-like [K01312; EC 3.4.21.4]
110849909: trypsin-1-like [K01312; EC 3.4.21.4]
110849975: trypsin-1-like [K01312; EC 3.4.21.4]
110850022: trypsin alpha-like [K01312; EC 3.4.21.4]
110850335: trypsin-1-like [K01312; EC 3.4.21.4]
110850477: anionic trypsin-1-like [K01312; EC 3.4.21.4]
110850528: trypsin-1-like [K01312; EC 3.4.21.4]
110850548: anionic trypsin-1-like [K01312; EC 3.4.21.4]
110851995: trypsin-1-like [K01312; EC 3.4.21.4]
110852943: trypsin-1-like [K01312; EC 3.4.21.4]
110853248: trypsin-1-like [K01312; EC 3.4.21.4]
110854412: trypsin-1-like [K01312; EC 3.4.21.4]
110854672: trypsin-1-like [K01312; EC 3.4.21.4]
110854834: transmembrane protease serine 3-like [K01312; EC 3.4.21.4]
110854836: trypsin-1-like [K01312; EC 3.4.21.4]
110854885: trypsin-1-like [K01312; EC 3.4.21.4]
110855105: trypsin-1-like [K01312; EC 3.4.21.4]
110855565: trypsin-7-like [K01312; EC 3.4.21.4]
110855718: trypsin beta-like [K01312; EC 3.4.21.4]
110856015: trypsin-1-like isoform X1 [K01312; EC 3.4.21.4]
110856032: trypsin-1-like isoform X1 [K01312; EC 3.4.21.4]
110856305: trypsin-1-like isoform X1 [K01312; EC 3.4.21.4]
110856453: trypsin alpha-like [K01312; EC 3.4.21.4]
110856551: trypsin delta/gamma-like protein CG30031 [K01312; EC 3.4.21.4]
110857678: trypsin-2-like [K01312; EC 3.4.21.4]
110857722: trypsin-7-like [K01312; EC 3.4.21.4]
110858291: trypsin-1-like [K01312; EC 3.4.21.4]
110859584: chymotrypsinogen B-like [K01312; EC 3.4.21.4]
110860394: trypsin-1-like [K01312; EC 3.4.21.4]
110860904: trypsin alpha-3-like isoform X1 [K01312; EC 3.4.21.4]
110861105: prostasin-like [K01312; EC 3.4.21.4]
110861176: trypsin-1-like [K01312; EC 3.4.21.4]
110861259: trypsin II-P29-like [K01312; EC 3.4.21.4]
110861260: trypsin-like [K01312; EC 3.4.21.4]
110861858: trypsin-7-like [K01312; EC 3.4.21.4]
110862200: trypsin-1-like [K01312; EC 3.4.21.4]
110863032: uncharacterized protein LOC110863032 [K01312; EC 3.4.21.4]
110863045: trypsin II-P29-like [K01312; EC 3.4.21.4]
110863357: trypsin beta-like [K01312; EC 3.4.21.4]
110863365: trypsin-like [K01312; EC 3.4.21.4]
mAChR-A (110844024): muscarinic acetylcholine receptor DM1-like [K04131]
110846739: adrenergic receptor alpha-1A [K04135]
110856902: dopamine receptor D1 [K04144]
110859365: dopamine receptor D2 [K04145]
110844477: dopamine receptor 2-like [K04148]
110846951: 5-hydroxytryptamine receptor 2B-like [K04153]
110859685: tyramine receptor 1-like [K04153]
110851028: tachykinin-like peptides receptor 86C [K04224]
110850483: arginine vasopressin receptor 1A [K04226]
110844810: hypocretin (orexin) receptor 2 [K04239]
Lgr1 (110843509): thyrotropin receptor [K04249]
110856968: adenosine receptor A2a [K04266]
110844073: putative gonadotropin-releasing hormone II receptor [K04280]
110850388: gonadotropin-releasing hormone receptor-like [K04280]
110859587: gonadotropin-releasing hormone receptor-like [K04280]
110861316: gonadotropin-releasing hormone II receptor-like [K04280]
110846937: parathyroid hormone receptor 1 [K04585]
110843431: gamma-aminobutyric acid type B receptor subunit 2-like [K04615]
110842027: nicotinic acetylcholine receptor beta-3 [K04814]
110850879: gamma-aminobutyric acid receptor alpha-like [K05175]
110850880: gamma-aminobutyric acid receptor alpha-like [K05175]
110845201: gamma-aminobutyric acid receptor subunit beta-like [K05181]
110845621: gamma-aminobutyric acid receptor subunit beta-like [K05181]
110850340: gamma-aminobutyric acid receptor subunit beta-like [K05181]
Rdl (110857031): gamma-aminobutyric acid receptor subunit beta-like isoform X1 [K05181]
110862641: gamma-aminobutyric acid receptor subunit beta-like [K05181]
110855216: glycine receptor alpha-2 [K05194]
110849004: glycine receptor alpha-3 [K05195]
110858526: glutamate receptor 3 [K05199]
Nmdar1 (110851005): glutamate receptor ionotropic, NMDA 1 [K05208]
Nmdar2 (110842844): glutamate receptor ionotropic, NMDA 2B [K05210]
110847396: P2X purinoceptor 1 [K05215]
110846453: P2X purinoceptor 4-like [K05218]
110846766: P2X purinoceptor 4-like [K05218]
110852532: arginine vasopressin [K05242]
110857775: thyroid hormone receptor alpha [K05547]
110853640: translocator protein [K05770]
110845178: neuropeptide S receptor [K08376]
MSBP (110856655): membrane-associated progesterone receptor component 2-like [K17278]
Gpa2 (110846527): glycoprotein hormone alpha-2 [K25483]
Gpb5 (110846534): glycoprotein hormone beta-5 [K25484]

Name of this pathway: Neuroactive ligand-receptor interaction - Folsomia candida
KEGG pathway fcd04080
Class: Environmental Information Processing > Signaling molecules and interaction
